IMP biosynthesis via de novo pathway in Colwellia chukchiensis

Class: Purine metabolism. Proteins placed by automatic annotation (unreviewed entries).

Sub-pathway: IMP from 5-formamido-1-(5-phospho-D-ribosyl)imidazole-4-carboxamide
Step 1 of 1: IMP cyclohydrolase (EC 3.5.4.10); phosphoribosylaminoimidazolecarboxamide formyltransferase (EC 2.1.2.3). Genes: purH (SAMN05216262_1215, A0A1H7SVP8)
  IMP + H2O = 5-formamido-1-(5-phospho-D-ribosyl)imidazole-4-carboxamide [RHEA:18445]
  (6R)-10-formyltetrahydrofolate + 5-amino-1-(5-phospho-beta-D-ribosyl)imidazole-4-carboxamide = 5-formamido-1-(5-phospho-D-ribosyl)imidazole-4-carboxamide + (6S)-5,6,7,8-tetrahydrofolate [RHEA:22192]

Sub-pathway: N(1)-(5-phospho-D-ribosyl)glycinamide from 5-phospho-alpha-D-ribose 1-diphosphate
Step 1 of 2: amidophosphoribosyltransferase (EC 2.4.2.14). Genes: purF (SAMN05216262_101280, A0A1H7GSU4)
  5-phospho-beta-D-ribosylamine + L-glutamate + diphosphate = 5-phospho-alpha-D-ribose 1-diphosphate + L-glutamine + H2O [RHEA:14905]
Step 2 of 2: phosphoribosylamine--glycine ligase (EC 6.3.4.13). Genes: purD (SAMN05216262_1213, A0A1H7SU60)
  5-phospho-beta-D-ribosylamine + glycine + ATP = N(1)-(5-phospho-beta-D-ribosyl)glycinamide + ADP + phosphate + H(+) [RHEA:17453]

Sub-pathway: N(2)-formyl-N(1)-(5-phospho-D-ribosyl)glycinamide from N(1)-(5-phospho-D-ribosyl)glycinamide (10-formyl THF route)
Step 1 of 1: phosphoribosylglycinamide formyltransferase 1 (EC 2.1.2.2). Genes: purN (SAMN05216262_10541, A0A1H7LZ69)
  N(1)-(5-phospho-beta-D-ribosyl)glycinamide + (6R)-10-formyltetrahydrofolate = N(2)-formyl-N(1)-(5-phospho-beta-D-ribosyl)glycinamide + (6S)-5,6,7,8-tetrahydrofolate + H(+) [RHEA:15053]

Sub-pathway: 5-amino-1-(5-phospho-D-ribosyl)imidazole from N(2)-formyl-N(1)-(5-phospho-D-ribosyl)glycinamide
Step 1 of 2: phosphoribosylformylglycinamidine synthase (EC 6.3.5.3). Genes: purL (SAMN05216262_11732, A0A1H7S4T0)
  N(2)-formyl-N(1)-(5-phospho-beta-D-ribosyl)glycinamide + L-glutamine + ATP + H2O = 2-formamido-N(1)-(5-O-phospho-beta-D-ribosyl)acetamidine + L-glutamate + ADP + phosphate + H(+) [RHEA:17129]
Step 2 of 2: phosphoribosylformylglycinamidine cyclo-ligase (EC 6.3.3.1). Genes: purM (SAMN05216262_10542, A0A1H7LZN9)
  2-formamido-N(1)-(5-O-phospho-beta-D-ribosyl)acetamidine + ATP = 5-amino-1-(5-phospho-beta-D-ribosyl)imidazole + ADP + phosphate + H(+) [RHEA:23032]

Sub-pathway: 5-amino-1-(5-phospho-D-ribosyl)imidazole-4-carboxylate from 5-amino-1-(5-phospho-D-ribosyl)imidazole (N5-CAIR route)
Step 1 of 2: 5-(carboxyamino)imidazole ribonucleotide synthase (EC 6.3.4.18). Genes: purK (SAMN05216262_109138, A0A1H7PKD2)
  5-amino-1-(5-phospho-beta-D-ribosyl)imidazole + hydrogencarbonate + ATP = 5-carboxyamino-1-(5-phospho-D-ribosyl)imidazole + ADP + phosphate + 2 H(+) [RHEA:19317]
Step 2 of 2: 5-(carboxyamino)imidazole ribonucleotide mutase (EC 5.4.99.18). Genes: purE (SAMN05216262_109139, A0A1H7PK00)
  5-carboxyamino-1-(5-phospho-D-ribosyl)imidazole + H(+) = 5-amino-1-(5-phospho-D-ribosyl)imidazole-4-carboxylate [RHEA:13193]

Sub-pathway: 5-amino-1-(5-phospho-D-ribosyl)imidazole-4-carboxamide from 5-amino-1-(5-phospho-D-ribosyl)imidazole-4-carboxylate
Step 1 of 2: phosphoribosylaminoimidazolesuccinocarboxamide synthase (EC 6.3.2.6). Genes: purC (SAMN05216262_11191, A0A1H7QF55)
  5-amino-1-(5-phospho-D-ribosyl)imidazole-4-carboxylate + L-aspartate + ATP = (2S)-2-[5-amino-1-(5-phospho-beta-D-ribosyl)imidazole-4-carboxamido]succinate + ADP + phosphate + 2 H(+) [RHEA:22628]
Step 2 of 2: adenylosuccinate lyase (EC 4.3.2.2). Genes: SAMN05216262_12016 (A0A1H7SPR7)
  (2S)-2-[5-amino-1-(5-phospho-beta-D-ribosyl)imidazole-4-carboxamido]succinate = 5-amino-1-(5-phospho-beta-D-ribosyl)imidazole-4-carboxamide + fumarate [RHEA:23920]
  N(6)-(1,2-dicarboxyethyl)-AMP = fumarate + AMP [RHEA:16853]

Sub-pathway: formate from 10-formyl-5,6,7,8-tetrahydrofolate
Step 1 of 1: formyltetrahydrofolate deformylase (EC 3.5.1.10). Genes: purU (SAMN05216262_11250, A0A1H7QNP1)
  (6R)-10-formyltetrahydrofolate + H2O = (6S)-5,6,7,8-tetrahydrofolate + formate + H(+) [RHEA:19833]
